A KEGG organism pathway
Organism: Georgenia phoenicis (Prokaryotes > Bacteria > Actinomycetota > Georgenia)
Genes are placed on KEGG's reference pathway by orthology. The organism may not use every step.
Only part of this genome's gene assignments is listed here.

Reactions
* dTDP-glucose => dTDP-4-oxo-6-deoxy-D-glucose. dTDP-glucose <=> dTDP-4-oxo-6-deoxy-D-glucose + H2O (R06513, EC 4.2.1.46). Catalysed by dTDP-glucose 4,6-dehydratase: rfbB (AA0005_15460).
* D-Glucose 1-phosphate <=> D-Glucose 6-phosphate (R08639, EC 5.4.2.2). Catalysed by phosphoglucomutase: pgm (AA0005_01005).

The pathway described above: Streptomycin biosynthesis - Georgenia phoenicis
KEGG pathway gpe00521
Class: Metabolism > Biosynthesis of other secondary metabolites
